UMP biosynthesis via de novo pathway in Flavobacterium indicum GPTSA100-9 = DSM 17447

Class: Pyrimidine metabolism. Proteins placed by automatic annotation (unreviewed entries).

Sub-pathway: (S)-dihydroorotate from bicarbonate
Step 1 of 3: carbamoyl-phosphate synthase (glutamine-hydrolyzing) (EC 6.3.5.5); glutaminase (EC 3.5.1.2). Genes: carA (KQS_02950, H8XSJ6)
  hydrogencarbonate + L-glutamine + 2 ATP + H2O = carbamoyl phosphate + L-glutamate + 2 ADP + phosphate + 2 H(+) [RHEA:18633]
  L-glutamine + H2O = L-glutamate + NH4(+) [RHEA:15889]
Step 2 of 3: aspartate carbamoyltransferase (EC 2.1.3.2). Genes: pyrB (KQS_07200, H8XQV0)
  carbamoyl phosphate + L-aspartate = N-carbamoyl-L-aspartate + phosphate + H(+) [RHEA:20013]

Sub-pathway: orotate from (S)-dihydroorotate (quinone route)
Step 1 of 1: dihydroorotate dehydrogenase (quinone) (EC 1.3.5.2). Genes: pyrD (KQS_03720, H8XTD2)
  (S)-dihydroorotate + a quinone = orotate + a quinol [RHEA:30187]

Sub-pathway: UMP from orotate
Step 1 of 2: orotate phosphoribosyltransferase (EC 2.4.2.10). Genes: pyrE (KQS_06325, H8XPF1)
  orotidine 5'-phosphate + diphosphate = orotate + 5-phospho-alpha-D-ribose 1-diphosphate [RHEA:10380]
Step 2 of 2: orotidine-5'-phosphate decarboxylase (EC 4.1.1.23). Genes: pyrF (KQS_05460, H8XV88)
  orotidine 5'-phosphate + H(+) = UMP + CO2 [RHEA:11596]
